Pathway: Sulfur metabolism - Fusobacterium pseudoperiodonticum
KEGG pathway fpd00920
Organism: Fusobacterium pseudoperiodonticum (Prokaryotes > Bacteria > Fusobacteriota > Fusobacterium)
Projected from a reference pathway through KEGG orthologs, so not all of it need apply to this organism.
Class: Metabolism > Energy metabolism

Reactions
  Sulfite <=> Hydrogen sulfide. Hydrogen sulfide + 3 NADP+ + 3 H2O <=> Sulfite + 3 NADPH + 3 H+ (R00858, EC 1.8.1.2). Catalysed by anaerobic sulfite reductase subunit C: asrC (CTM68_00665).
  3'-Phosphoadenylyl sulfate => Adenylyl sulfate. 3'-Phosphoadenylyl sulfate + H2O <=> Adenylyl sulfate + Orthophosphate (R00508, EC 3.1.3.7). Catalysed by bifunctional oligoribonuclease and PAP phosphatase NrnA: CTM68_08880.
  Sulfite <=> Hydrogen sulfide. Sulfite + 3 NADH + 3 H+ <=> Hydrogen sulfide + 3 NAD+ + 3 H2O (R10146). Catalysed by anaerobic sulfite reductase subunit C: asrC.

Other genes on the map
  CTM68_01655: nitrate ABC transporter substrate-binding protein [K15553]
  CTM68_01645: ABC transporter permease [K15554]
  CTM68_01650: ABC transporter ATP-binding protein [K15555; EC 7.6.2.14]
  CTM68_00675: anaerobic sulfite reductase subunit
  CTM68_00670: anaerobic sulfite reductase subunit

Modules complete in this genome
  Cysteine biosynthesis, serine => cysteine (M00021)
  Sulfur reduction, sulfur => sulfide (M00986)
